Organism: Notothenia coriiceps. Proteins placed by automatic annotation (unreviewed entries).

Other members. Genes: uba2 (A0A6I9MKN6), LOC104949846 (A0A6I9NDF5), LOC104948811 (A0A6I9NFX5), LOC104961798 (A0A6I9PMP3), pias1b (A0A6I9Q660)

Pathway: protein sumoylation (protein modification) in Notothenia coriiceps.
